L-phenylalanine biosynthesis in Thermovibrio guaymasensis

Class: Amino-acid biosynthesis. Proteins placed by automatic annotation (unreviewed entries).

Sub-pathway: phenylpyruvate from prephenate
Step 1 of 1: prephenate dehydratase (EC 4.2.1.51); chorismate mutase (EC 5.4.99.5). Genes: C7457_1564 (A0A420W5V7)
  prephenate + H(+) = 3-phenylpyruvate + CO2 + H2O [RHEA:21648]
  chorismate = prephenate [RHEA:13897]
